Organism: Erysipelothrix inopinata. Proteins placed by automatic annotation (unreviewed entries).

Sub-pathway: nicotinate D-ribonucleotide from nicotinate
Step 1 of 1: nicotinate phosphoribosyltransferase (EC 6.3.4.21). Genes: H9L01_08825 (A0A7G9RXZ0)
  5-phospho-alpha-D-ribose 1-diphosphate + nicotinate + ATP + H2O = nicotinate beta-D-ribonucleotide + ADP + phosphate + diphosphate [RHEA:36163]

Sub-pathway: deamido-NAD(+) from nicotinate D-ribonucleotide
Step 1 of 1: nicotinate-nucleotide adenylyltransferase (EC 2.7.7.18); bis(5'-nucleosyl)-tetraphosphatase (symmetrical) (EC 3.6.1.41). Genes: nadD (H9L01_08470, A0A7G9RXS2)
  nicotinate beta-D-ribonucleotide + ATP + H(+) = deamido-NAD(+) + diphosphate [RHEA:22860]
  P(1),P(4)-bis(5'-adenosyl) tetraphosphate + H2O = 2 ADP + 2 H(+) [RHEA:24252]

Sub-pathway: NAD(+) from deamido-NAD(+) (L-Gln route)
Step 1 of 1: NAD(+) synthase (glutamine-hydrolyzing) (EC 6.3.5.1). Genes: nadE (H9L01_02170, A0A7G9S019)
  deamido-NAD(+) + L-glutamine + ATP + H2O = L-glutamate + AMP + diphosphate + NAD(+) + H(+) [RHEA:24384]

Pathway: NAD(+) biosynthesis (cofactor biosynthesis) in Erysipelothrix inopinata.
